One subsystem of EMBL GEMs Zhouia amylolytica CGMCC 1 6114, a genome-scale metabolic model of Zhouia amylolytica CGMCC 1 6114: 3 reactions and 3 genes.
The model file names no subsystems; reactions are grouped by the subsystem or pathway that their identifiers have in BiGG, VMH, KEGG or MetaCyc, so a group may be only a fragment of its pathway.

- L-2-Amino-3-oxobutanoate + CoA -> Acetyl-CoA + Glycine in the cytosol. Glycine C acetyltransferase  irreversible (EC 2.3.1.37), encoded by WP_074978010.1.
- L-Allo-threonine -> Acetaldehyde + Glycine in the cytosol. L-allo-Threonine Aldolase (EC 4.1.2.5), encoded by WP_038264029.1 or WP_074979306.1.
- L-Threonine -> Acetaldehyde + Glycine in the cytosol. Threonine aldolase (EC 4.1.2.5), encoded by WP_038264029.1 or WP_074979306.1.

Subsystem: Glycine, serine, alanine, and threonine metabolism